Hydrolases: acting on peptide bonds (peptidases) (EC 3.4) in the metabolic network seed_Seed190304_1 of Fusobacterium nucleatum subsp. nucleatum (strain ATCC 25586 / DSM 15643 / BCRC 10681 / CIP 101130 / JCM 8532 / KCTC 2640 / LMG 13131 / VPI 4355)

- RXN0-6974.c (rxn12635): glycyl-L-methionine + H2O <=> glycine + L-methionine [cytoplasm]. Genes: peg.385 or peg.1873 or peg.1853 or peg.1981 or peg.283. EC 3.4.13.18
- RXN0-6976.c (rxn12639): L-alanine + L-glutamine <=> L-alanyl-L-glutamine + H2O [cytoplasm]. Genes: peg.385 or peg.1873 or peg.1853 or peg.1981 or peg.283. EC 3.4.13.18
- RXN0-6977.c (rxn12641): L-alanine + glycine <=> L-alanylglycine + H2O [cytoplasm]. Genes: peg.385 or peg.1873 or peg.1853 or peg.1981 or peg.283. EC 3.4.11.1, 3.4.11.2, 3.4.13.18, 3.4.13.19
- RXN0-6978.c (rxn12642): L-alanine + L-histidine <=> L-alanyl-L-histidine + H2O [cytoplasm]. Genes: peg.385 or peg.1873 or peg.1853 or peg.1981 or peg.283. EC 3.4.13.18
- RXN0-6983.c (rxn12646): glycyl-L-glutamine + H2O <=> glycine + L-glutamine [cytoplasm]. Genes: peg.385 or peg.1873 or peg.1853 or peg.1981 or peg.283. EC 3.4.13.18
- Gly-Cys aminopeptidase (rxn12844): glycine + L-cysteine <=> Gly-Cys + H2O [cytoplasm]. Genes: peg.385 or peg.1873 or peg.1853 or peg.1981 or peg.283. EC 3.4.11.2
- Gly-Try aminopeptidase (rxn12847): L-tyrosine + glycine <=> Gly-Tyr + H2O [cytoplasm]. Genes: peg.385 or peg.1873 or peg.1853 or peg.1981 or peg.283. EC 3.4.11.2
- Gly-Phe aminopeptidase (rxn12846): glycine + L-phenylalanine <=> Gly-Phe + H2O [cytoplasm]. Genes: peg.385 or peg.1873 or peg.1853 or peg.1981 or peg.283. EC 3.4.11.2
- RXN0-6975.c (rxn12633): L-alanine + L-aspartate <=> L-alanyl-L-aspartate + H2O [cytoplasm]. Genes: peg.385 or peg.1873 or peg.1853 or peg.1981 or peg.283. EC 3.4.13.18
- RXN0-6979.c (rxn12643): L-alanine + L-leucine <=> L-alanyl-L-leucine + H2O [cytoplasm]. Genes: peg.385 or peg.1873 or peg.1853 or peg.1981 or peg.283. EC 3.4.13.18
- RXN0-6987.c (rxn12637): L-aspartate + glycine <=> glycyl-L-aspartate + H2O [cytoplasm]. Genes: peg.385 or peg.1873 or peg.1853 or peg.1981 or peg.283. EC 3.4.13.18
- Gly-Leu aminopeptidase (rxn12845): L-leucine + glycine <=> glycyl-L-leucine + H2O [cytoplasm]. Genes: peg.385 or peg.1873 or peg.1853 or peg.1981 or peg.283. EC 3.4.11.2
- L-cysteinylglycine dipeptidase (rxn00650): L-cysteinylglycine + H2O <=> glycine + L-cysteine [cytoplasm]. Genes: peg.385 or peg.1873 or peg.1853 or peg.1981 or peg.283. EC 3.4.11.1, 3.4.11.2, 3.4.11.23, 3.4.13.18
